L-tryptophan biosynthesis in Chryseobacterium limigenitum

Class: Amino-acid biosynthesis. Proteins placed by automatic annotation (unreviewed entries).

Sub-pathway: L-tryptophan from chorismate
Step 3 of 5: phosphoribosylanthranilate isomerase (EC 5.3.1.24). Genes: trpF (SAMN05216324_12257, A0A1K2IW02)
  N-(5-phospho-beta-D-ribosyl)anthranilate = 1-(2-carboxyphenylamino)-1-deoxy-D-ribulose 5-phosphate [RHEA:21540]
Step 4 of 5: indole-3-glycerol-phosphate synthase (EC 4.1.1.48). Genes: trpC (SAMN05216324_12258, A0A1K2IW16)
  1-(2-carboxyphenylamino)-1-deoxy-D-ribulose 5-phosphate + H(+) = (1S,2R)-1-C-(indol-3-yl)glycerol 3-phosphate + CO2 + H2O [RHEA:23476]
Step 5 of 5: tryptophan synthase (EC 4.2.1.20). Genes: trpB (SAMN05216324_12255, A0A1K2IWG5), trpA (SAMN05216324_12253, A0A1K2IWN7)
  (1S,2R)-1-C-(indol-3-yl)glycerol 3-phosphate + L-serine = D-glyceraldehyde 3-phosphate + L-tryptophan + H2O [RHEA:10532]
